L-homocysteine biosynthesis in Actinomycetospora corticicola

Class: Amino-acid biosynthesis. Proteins placed by automatic annotation (unreviewed entries).

Sub-pathway: L-homocysteine from S-adenosyl-L-homocysteine
Step 1 of 1: adenosylhomocysteinase (EC 3.13.2.1). Genes: ahcY (BJ983_003080, A0A7Y9DWT0)
  S-adenosyl-L-homocysteine + H2O = L-homocysteine + adenosine [RHEA:21708]
